Putrescine biosynthesis III

Organism: Fragaria vesca
Source: Plant Reactome R-FVE-1119551; GO: obsolete putrescine biosynthetic process from arginine, via ornithine (GO:0033387)

Inferred computationally, by protein orthology, from the curated rice pathway; names of forms and residue numbers follow that pathway's proteins.

Part of: Amine and polyamine biosynthesis

Steps:

Step 1: Ornithine decarboxylase
Equation: L-Orn -> CO2 + Putrescine
Location: cytosol
Catalysed by: mrna03461.1-v1.0-hybrid, ornithine decarboxylase activity (EC 4.1.1.17)
Where:
  L-Orn = L-ornithinium(1+)
  Putrescine = 1,4-butanediammonium
Leads on, in another pathway, to: Spermidine synthase (in Spermidine biosynthesis)

Members (1): mrna03461.1-v1.0-hybrid